SapurV1A.1233s0060 targets
Salix purpurea, PlantRegMap

Method: promoter scan with the factor's binding motif, no further support

Genes with the motif in their promoter (1462):
SapurV1A.0001s0260, SapurV1A.0001s0840, SapurV1A.0001s0890, SapurV1A.0001s0970, SapurV1A.0001s1380, SapurV1A.0001s1610, SapurV1A.0001s1760, SapurV1A.0001s1920, SapurV1A.0001s2000, SapurV1A.0001s2040, SapurV1A.0001s2060, SapurV1A.0001s2130, SapurV1A.0001s2180, SapurV1A.0001s2750, SapurV1A.0001s2800, SapurV1A.0001s2830, SapurV1A.0001s2840, SapurV1A.0002s0060, SapurV1A.0002s0460, SapurV1A.0002s0820, SapurV1A.0002s1120, SapurV1A.0002s1190, SapurV1A.0003s0330, SapurV1A.0003s0460, SapurV1A.0003s0840,
SapurV1A.0004s0110, SapurV1A.0004s0120, SapurV1A.0004s0300, SapurV1A.0004s0400, SapurV1A.0004s0440, SapurV1A.0004s0730, SapurV1A.0004s0970, SapurV1A.0004s1200, SapurV1A.0004s1210, SapurV1A.0005s0750, SapurV1A.0005s1100, SapurV1A.0005s1340, SapurV1A.0006s0010, SapurV1A.0006s0180, SapurV1A.0006s0350, SapurV1A.0006s0430, SapurV1A.0006s0490, SapurV1A.0006s0720, SapurV1A.0006s1200, SapurV1A.0006s1460, SapurV1A.0007s0130, SapurV1A.0007s0240, SapurV1A.0007s0480, SapurV1A.0007s0560, SapurV1A.0007s1110,
SapurV1A.0007s1140, SapurV1A.0007s1190, SapurV1A.0008s0100, SapurV1A.0008s0880, SapurV1A.0008s1000, SapurV1A.0009s0550, SapurV1A.0009s0560, SapurV1A.0009s0640, SapurV1A.0009s1030, SapurV1A.0009s1080, SapurV1A.0010s0420, SapurV1A.0010s0480, SapurV1A.0010s0490, SapurV1A.0010s0650, SapurV1A.0011s0100, SapurV1A.0011s0260, SapurV1A.0011s0390, SapurV1A.0011s0730, SapurV1A.0011s0780, SapurV1A.0012s0310, SapurV1A.0012s0320, SapurV1A.0012s0460, SapurV1A.0012s0910, SapurV1A.0013s0240, SapurV1A.0013s0720,
SapurV1A.0013s0850, SapurV1A.0014s0240, SapurV1A.0014s0400, SapurV1A.0014s0590, SapurV1A.0014s0620, SapurV1A.0014s0660, SapurV1A.0014s1240, SapurV1A.0014s1270, SapurV1A.0015s0420, SapurV1A.0015s0800, SapurV1A.0015s0870, SapurV1A.0016s0660, SapurV1A.0016s0970, SapurV1A.0016s1050, SapurV1A.0016s1100, SapurV1A.0016s1330, SapurV1A.0017s0010, SapurV1A.0017s0130, SapurV1A.0017s0210, SapurV1A.0017s0460, SapurV1A.0017s0650, SapurV1A.0017s0660, SapurV1A.0017s0830, SapurV1A.0017s1020, SapurV1A.0017s1140,
SapurV1A.0018s0520, SapurV1A.0018s0580, SapurV1A.0018s0610, SapurV1A.0019s0010, SapurV1A.0019s0660, SapurV1A.0021s0450, SapurV1A.0022s0350, SapurV1A.0022s0440, SapurV1A.0022s0560, SapurV1A.0023s0090, SapurV1A.0023s0450, SapurV1A.0023s0830, SapurV1A.0023s0960, SapurV1A.0023s1010, SapurV1A.0024s0360, SapurV1A.0024s0560, SapurV1A.0025s0010, SapurV1A.0025s0230, SapurV1A.0025s0500, SapurV1A.0025s0930, SapurV1A.0027s0520, SapurV1A.0027s0590, SapurV1A.0028s0090, SapurV1A.0028s0770, SapurV1A.0029s0180,
SapurV1A.0029s0270, SapurV1A.0029s0310, SapurV1A.0029s0370, SapurV1A.0029s0380, SapurV1A.0029s0700, SapurV1A.0030s0110, SapurV1A.0031s0280, SapurV1A.0031s0300, SapurV1A.0032s0030, SapurV1A.0032s0080, SapurV1A.0032s0670, SapurV1A.0032s0720, SapurV1A.0033s0240, SapurV1A.0033s0320, SapurV1A.0033s0460, SapurV1A.0034s0100, SapurV1A.0034s0580, SapurV1A.0035s0400, SapurV1A.0035s0760, SapurV1A.0035s0900, SapurV1A.0036s0280, SapurV1A.0037s0420, SapurV1A.0037s0430, SapurV1A.0037s0580, SapurV1A.0038s0150,
SapurV1A.0038s0180, SapurV1A.0038s0460, SapurV1A.0038s0690, SapurV1A.0038s0710, SapurV1A.0038s0840, SapurV1A.0039s0560, SapurV1A.0040s0120, SapurV1A.0040s0280, SapurV1A.0041s0140, SapurV1A.0041s0250, SapurV1A.0042s0140, SapurV1A.0042s0620, SapurV1A.0042s0670, SapurV1A.0043s0180, SapurV1A.0043s0480, SapurV1A.0043s0610, SapurV1A.0043s0730, SapurV1A.0043s0810, SapurV1A.0043s0890, SapurV1A.0044s0130, SapurV1A.0044s0230, SapurV1A.0044s0270, SapurV1A.0044s0310, SapurV1A.0044s0560, SapurV1A.0044s0600,
SapurV1A.0044s0670, SapurV1A.0044s0700, SapurV1A.0045s0070, SapurV1A.0045s0220, SapurV1A.0045s0410, SapurV1A.0046s0220, SapurV1A.0046s0450, SapurV1A.0047s0060, SapurV1A.0047s0070, SapurV1A.0047s0250, SapurV1A.0047s0520, SapurV1A.0047s0650, SapurV1A.0047s0680, SapurV1A.0048s0340, SapurV1A.0048s0370, SapurV1A.0048s0650, SapurV1A.0048s0860, SapurV1A.0049s0400, SapurV1A.0050s0170, SapurV1A.0050s0460, SapurV1A.0050s0480, SapurV1A.0050s0500, SapurV1A.0050s0530, SapurV1A.0051s0210, SapurV1A.0051s0250,
SapurV1A.0051s0280, SapurV1A.0051s0460, SapurV1A.0051s0470, SapurV1A.0051s0520, SapurV1A.0051s0670, SapurV1A.0052s0760, SapurV1A.0053s0200, SapurV1A.0053s0250, SapurV1A.0053s0730, SapurV1A.0054s0320, SapurV1A.0054s0380, SapurV1A.0054s0520, SapurV1A.0054s0660, SapurV1A.0055s0150, SapurV1A.0056s0230, SapurV1A.0056s0520, SapurV1A.0056s0590, SapurV1A.0056s0810, SapurV1A.0057s0490, SapurV1A.0057s0550, SapurV1A.0058s0180, SapurV1A.0058s0190, SapurV1A.0058s0340, SapurV1A.0058s0490, SapurV1A.0058s0670,
SapurV1A.0058s0710, SapurV1A.0059s0190, SapurV1A.0059s0260, SapurV1A.0059s0340, SapurV1A.0059s0790, SapurV1A.0060s0130, SapurV1A.0060s0220, SapurV1A.0060s0310, SapurV1A.0061s0170, SapurV1A.0061s0350, SapurV1A.0061s0360, SapurV1A.0061s0530, SapurV1A.0061s0660, SapurV1A.0062s0400, SapurV1A.0063s0030, SapurV1A.0063s0060, SapurV1A.0063s0070, SapurV1A.0063s0150, SapurV1A.0063s0170, SapurV1A.0064s0140, SapurV1A.0065s0040, SapurV1A.0065s0120, SapurV1A.0065s0320, SapurV1A.0065s0400, SapurV1A.0066s0260,
SapurV1A.0066s0270, SapurV1A.0066s0390, SapurV1A.0067s0110, SapurV1A.0067s0140, SapurV1A.0067s0230, SapurV1A.0068s0280, SapurV1A.0068s0490, SapurV1A.0068s0530, SapurV1A.0068s0760, SapurV1A.0068s0770, SapurV1A.0068s0800, SapurV1A.0069s0080, SapurV1A.0069s0230, SapurV1A.0069s0440, SapurV1A.0070s0390, SapurV1A.0070s0940, SapurV1A.0071s0180, SapurV1A.0071s0190, SapurV1A.0072s0280, SapurV1A.0073s0010, SapurV1A.0073s0070, SapurV1A.0073s0280, SapurV1A.0073s0500, SapurV1A.0074s0100, SapurV1A.0074s0180,
SapurV1A.0075s0270, SapurV1A.0076s0060, SapurV1A.0076s0210, SapurV1A.0076s0280, SapurV1A.0076s0300, SapurV1A.0076s0450, SapurV1A.0076s0480, SapurV1A.0076s0530, SapurV1A.0076s0540, SapurV1A.0077s0190, SapurV1A.0077s0290, SapurV1A.0078s0110, SapurV1A.0078s0200, SapurV1A.0078s0330, SapurV1A.0078s0350, SapurV1A.0078s0370, SapurV1A.0078s0460, SapurV1A.0079s0600, SapurV1A.0080s0070, SapurV1A.0080s0430, SapurV1A.0081s0070, SapurV1A.0081s0180, SapurV1A.0081s0340, SapurV1A.0082s0010, SapurV1A.0082s0250,
SapurV1A.0083s0460, SapurV1A.0083s0490, SapurV1A.0084s0230, SapurV1A.0085s0030, SapurV1A.0085s0490, SapurV1A.0086s0020, SapurV1A.0086s0230, SapurV1A.0086s0350, SapurV1A.0086s0440, SapurV1A.0087s0100, SapurV1A.0088s0310, SapurV1A.0088s0520, SapurV1A.0088s0540, SapurV1A.0088s0550, SapurV1A.0089s0690, SapurV1A.0090s0150, SapurV1A.0090s0700, SapurV1A.0090s0730, SapurV1A.0091s0150, SapurV1A.0092s0120, SapurV1A.0092s0250, SapurV1A.0092s0340, SapurV1A.0092s0440, SapurV1A.0092s0490, SapurV1A.0092s0510,
SapurV1A.0094s0090, SapurV1A.0094s0430, SapurV1A.0094s0470, SapurV1A.0095s0050, SapurV1A.0095s0080, SapurV1A.0095s0310, SapurV1A.0095s0680, SapurV1A.0096s0010, SapurV1A.0096s0280, SapurV1A.0096s0320, SapurV1A.0097s0130, SapurV1A.0098s0120, SapurV1A.0098s0450, SapurV1A.0098s0500, SapurV1A.0098s0510, SapurV1A.0099s0210, SapurV1A.0100s0340, SapurV1A.0101s0220, SapurV1A.0102s0300, SapurV1A.0102s0330, SapurV1A.0102s0410, SapurV1A.0102s0440, SapurV1A.0103s0010, SapurV1A.0103s0190, SapurV1A.0104s0040,
SapurV1A.0104s0070, SapurV1A.0104s0170, SapurV1A.0104s0260, SapurV1A.0105s0380, SapurV1A.0106s0040, SapurV1A.0107s0200, SapurV1A.0107s0450, SapurV1A.0109s0060, SapurV1A.0110s0040, SapurV1A.0110s0470, SapurV1A.0111s0210, SapurV1A.0111s0230, SapurV1A.0111s0380, SapurV1A.0113s0350, SapurV1A.0115s0140, SapurV1A.0115s0250, SapurV1A.0116s0210, SapurV1A.0117s0170, SapurV1A.0117s0400, SapurV1A.0117s0470, SapurV1A.0119s0150, SapurV1A.0120s0070, SapurV1A.0122s0220, SapurV1A.0123s0240, SapurV1A.0123s0390,
SapurV1A.0125s0050, SapurV1A.0125s0280, SapurV1A.0127s0230, SapurV1A.0128s0400, SapurV1A.0129s0300, SapurV1A.0129s0420, SapurV1A.0129s0450, SapurV1A.0130s0430, SapurV1A.0131s0090, SapurV1A.0132s0140, SapurV1A.0132s0260, SapurV1A.0132s0280, SapurV1A.0133s0060, SapurV1A.0135s0320, SapurV1A.0135s0350, SapurV1A.0135s0400, SapurV1A.0135s0580, SapurV1A.0136s0140, SapurV1A.0136s0290, SapurV1A.0136s0350, SapurV1A.0136s0510, SapurV1A.0138s0180, SapurV1A.0138s0200, SapurV1A.0139s0040, SapurV1A.0139s0510,
SapurV1A.0140s0030, SapurV1A.0140s0220, SapurV1A.0140s0330, SapurV1A.0141s0060, SapurV1A.0141s0110, SapurV1A.0142s0070, SapurV1A.0142s0080, SapurV1A.0142s0240, SapurV1A.0142s0310, SapurV1A.0142s0330, SapurV1A.0143s0140, SapurV1A.0144s0180, SapurV1A.0144s0220, SapurV1A.0144s0330, SapurV1A.0147s0160, SapurV1A.0147s0360, SapurV1A.0147s0440, SapurV1A.0148s0130, SapurV1A.0150s0120, SapurV1A.0151s0160, SapurV1A.0153s0030, SapurV1A.0155s0120, SapurV1A.0155s0280, SapurV1A.0156s0100, SapurV1A.0156s0130,
SapurV1A.0158s0090, SapurV1A.0158s0100, SapurV1A.0158s0340, SapurV1A.0159s0180, SapurV1A.0160s0100, SapurV1A.0162s0130, SapurV1A.0162s0310, SapurV1A.0162s0440, SapurV1A.0163s0090, SapurV1A.0164s0050, SapurV1A.0164s0540, SapurV1A.0166s0020, SapurV1A.0166s0360, SapurV1A.0167s0270, SapurV1A.0167s0310, SapurV1A.0168s0050, SapurV1A.0168s0260, SapurV1A.0170s0060, SapurV1A.0172s0030, SapurV1A.0172s0160, SapurV1A.0172s0220, SapurV1A.0175s0100, SapurV1A.0175s0160, SapurV1A.0176s0240, SapurV1A.0176s0250,
SapurV1A.0176s0460, SapurV1A.0177s0090, SapurV1A.0177s0130, SapurV1A.0179s0250, SapurV1A.0179s0360, SapurV1A.0180s0490, SapurV1A.0181s0050, SapurV1A.0181s0160, SapurV1A.0182s0210, SapurV1A.0183s0060, SapurV1A.0184s0210, SapurV1A.0184s0390, SapurV1A.0185s0070, SapurV1A.0185s0320, SapurV1A.0186s0430, SapurV1A.0186s0520, SapurV1A.0186s0580, SapurV1A.0187s0200, SapurV1A.0188s0140, SapurV1A.0189s0070, SapurV1A.0189s0200, SapurV1A.0189s0240, SapurV1A.0191s0060, SapurV1A.0192s0010, SapurV1A.0193s0070,
SapurV1A.0193s0110, SapurV1A.0193s0130, SapurV1A.0194s0120, SapurV1A.0195s0220, SapurV1A.0196s0090, SapurV1A.0196s0170, SapurV1A.0196s0340, SapurV1A.0198s0370, SapurV1A.0199s0140, SapurV1A.0199s0190, SapurV1A.0199s0270, SapurV1A.0202s0100, SapurV1A.0202s0400, SapurV1A.0203s0040, SapurV1A.0203s0300, SapurV1A.0204s0040, SapurV1A.0205s0210, SapurV1A.0208s0210, SapurV1A.0208s0340, SapurV1A.0209s0170, SapurV1A.0209s0180, SapurV1A.0209s0220, SapurV1A.0209s0330, SapurV1A.0211s0260, SapurV1A.0213s0100,
SapurV1A.0213s0230, SapurV1A.0213s0390, SapurV1A.0214s0200, SapurV1A.0215s0170, SapurV1A.0216s0400, SapurV1A.0219s0280, SapurV1A.0219s0290, SapurV1A.0220s0110, SapurV1A.0220s0190, SapurV1A.0220s0210, SapurV1A.0220s0300, SapurV1A.0221s0040, SapurV1A.0223s0070, SapurV1A.0223s0240, SapurV1A.0224s0120, SapurV1A.0225s0040, SapurV1A.0225s0320, SapurV1A.0226s0330, SapurV1A.0227s0040, SapurV1A.0227s0250, SapurV1A.0228s0080, SapurV1A.0228s0280, SapurV1A.0229s0080, SapurV1A.0230s0170, SapurV1A.0230s0330,
SapurV1A.0231s0020, SapurV1A.0231s0170, SapurV1A.0232s0010, SapurV1A.0232s0150, SapurV1A.0233s0130, SapurV1A.0235s0250, SapurV1A.0235s0270, SapurV1A.0236s0500, SapurV1A.0237s0040, SapurV1A.0237s0160, SapurV1A.0237s0270, SapurV1A.0237s0370, SapurV1A.0237s0460, SapurV1A.0239s0320, SapurV1A.0240s0170, SapurV1A.0240s0180, SapurV1A.0242s0150, SapurV1A.0242s0310, SapurV1A.0244s0080, SapurV1A.0246s0020, SapurV1A.0246s0120, SapurV1A.0246s0130, SapurV1A.0247s0020, SapurV1A.0247s0060, SapurV1A.0248s0070,
SapurV1A.0248s0160, SapurV1A.0249s0280, SapurV1A.0250s0040, SapurV1A.0250s0060, SapurV1A.0250s0320, SapurV1A.0251s0270, SapurV1A.0252s0120, SapurV1A.0253s0100, SapurV1A.0253s0170, SapurV1A.0255s0020, SapurV1A.0255s0050, SapurV1A.0255s0100, SapurV1A.0255s0160, SapurV1A.0256s0200, SapurV1A.0256s0240, SapurV1A.0258s0050, SapurV1A.0259s0060, SapurV1A.0260s0010, SapurV1A.0260s0020, SapurV1A.0260s0090, SapurV1A.0262s0050, SapurV1A.0262s0170, SapurV1A.0263s0160, SapurV1A.0263s0360, SapurV1A.0264s0270,
SapurV1A.0264s0350, SapurV1A.0266s0240, SapurV1A.0267s0030, SapurV1A.0267s0330, SapurV1A.0268s0090, SapurV1A.0268s0290, SapurV1A.0268s0320, SapurV1A.0269s0040, SapurV1A.0270s0190, SapurV1A.0271s0050, SapurV1A.0272s0070, SapurV1A.0272s0290, SapurV1A.0273s0220, SapurV1A.0276s0140, SapurV1A.0276s0170, SapurV1A.0278s0170, SapurV1A.0278s0290, SapurV1A.0280s0050, SapurV1A.0280s0120, SapurV1A.0281s0270, SapurV1A.0282s0110, SapurV1A.0282s0260, SapurV1A.0285s0220, SapurV1A.0285s0250, SapurV1A.0286s0140,
SapurV1A.0288s0120, SapurV1A.0288s0220, SapurV1A.0289s0200, SapurV1A.0289s0270, SapurV1A.0291s0050, SapurV1A.0291s0200, SapurV1A.0292s0200, SapurV1A.0293s0090, SapurV1A.0293s0150, SapurV1A.0293s0170, SapurV1A.0294s0100, SapurV1A.0294s0250, SapurV1A.0296s0020, SapurV1A.0296s0050, SapurV1A.0297s0130, SapurV1A.0299s0030, SapurV1A.0302s0140, SapurV1A.0306s0080, SapurV1A.0306s0180, SapurV1A.0307s0210, SapurV1A.0308s0070, SapurV1A.0309s0020, SapurV1A.0309s0190, SapurV1A.0310s0090, SapurV1A.0310s0130,
SapurV1A.0310s0220, SapurV1A.0311s0170, SapurV1A.0311s0190, SapurV1A.0312s0200, SapurV1A.0314s0010, SapurV1A.0317s0140, SapurV1A.0317s0150, SapurV1A.0317s0370, SapurV1A.0317s0400, SapurV1A.0318s0040, SapurV1A.0318s0090, SapurV1A.0319s0020, SapurV1A.0320s0080, SapurV1A.0322s0240, SapurV1A.0325s0200, SapurV1A.0326s0330, SapurV1A.0326s0400, SapurV1A.0328s0070, SapurV1A.0330s0060, SapurV1A.0330s0140, SapurV1A.0332s0130, SapurV1A.0332s0140, SapurV1A.0332s0160, SapurV1A.0332s0180, SapurV1A.0332s0210,
SapurV1A.0333s0020, SapurV1A.0333s0230, SapurV1A.0333s0320, SapurV1A.0335s0080, SapurV1A.0336s0010, SapurV1A.0336s0070, SapurV1A.0339s0110, SapurV1A.0340s0270, SapurV1A.0343s0030, SapurV1A.0344s0360, SapurV1A.0345s0020, SapurV1A.0345s0190, SapurV1A.0346s0060, SapurV1A.0346s0160, SapurV1A.0347s0090, SapurV1A.0347s0210, SapurV1A.0348s0170, SapurV1A.0349s0040, SapurV1A.0351s0190, SapurV1A.0352s0150, SapurV1A.0353s0030, SapurV1A.0353s0150, SapurV1A.0353s0160, SapurV1A.0353s0190, SapurV1A.0354s0060,
SapurV1A.0354s0120, SapurV1A.0354s0340, SapurV1A.0356s0190, SapurV1A.0359s0110, SapurV1A.0359s0170, SapurV1A.0360s0090, SapurV1A.0360s0100, SapurV1A.0360s0120, SapurV1A.0360s0170, SapurV1A.0360s0190, SapurV1A.0361s0130, SapurV1A.0361s0140, SapurV1A.0361s0250, SapurV1A.0362s0170, SapurV1A.0363s0100, SapurV1A.0365s0160, SapurV1A.0366s0070, SapurV1A.0368s0120, SapurV1A.0369s0050, SapurV1A.0370s0050, SapurV1A.0370s0100, SapurV1A.0370s0130, SapurV1A.0372s0080, SapurV1A.0372s0150, SapurV1A.0374s0070,
SapurV1A.0375s0120, SapurV1A.0375s0220, SapurV1A.0378s0090, SapurV1A.0379s0010, SapurV1A.0379s0040, SapurV1A.0383s0040, SapurV1A.0383s0100, SapurV1A.0384s0020, SapurV1A.0386s0230, SapurV1A.0387s0030, SapurV1A.0388s0180, SapurV1A.0388s0230, SapurV1A.0390s0040, SapurV1A.0391s0190, SapurV1A.0391s0210, SapurV1A.0391s0250, SapurV1A.0391s0280, SapurV1A.0392s0070, SapurV1A.0393s0270, SapurV1A.0394s0070, SapurV1A.0395s0220, SapurV1A.0396s0180, SapurV1A.0397s0230, SapurV1A.0397s0240, SapurV1A.0398s0060,
SapurV1A.0398s0260, SapurV1A.0400s0300, SapurV1A.0401s0160, SapurV1A.0404s0070, SapurV1A.0404s0090, SapurV1A.0405s0010, SapurV1A.0405s0040, SapurV1A.0406s0170, SapurV1A.0406s0210, SapurV1A.0407s0020, SapurV1A.0408s0020, SapurV1A.0408s0080, SapurV1A.0410s0110, SapurV1A.0412s0090, SapurV1A.0412s0160, SapurV1A.0415s0220, SapurV1A.0418s0180, SapurV1A.0418s0220, SapurV1A.0419s0310, SapurV1A.0420s0130, SapurV1A.0420s0140, SapurV1A.0421s0150, SapurV1A.0423s0040, SapurV1A.0424s0100, SapurV1A.0424s0270,
SapurV1A.0427s0150, SapurV1A.0427s0180, SapurV1A.0429s0130, SapurV1A.0430s0140, SapurV1A.0433s0090, SapurV1A.0434s0040, SapurV1A.0435s0020, SapurV1A.0435s0090, SapurV1A.0435s0110, SapurV1A.0436s0140, SapurV1A.0436s0190, SapurV1A.0440s0050, SapurV1A.0441s0190, SapurV1A.0441s0220, SapurV1A.0442s0060, SapurV1A.0442s0070, SapurV1A.0444s0030, SapurV1A.0444s0040, SapurV1A.0445s0100, SapurV1A.0449s0180, SapurV1A.0452s0140, SapurV1A.0452s0250, SapurV1A.0454s0110, SapurV1A.0458s0330, SapurV1A.0460s0210,
SapurV1A.0462s0020, SapurV1A.0464s0240, SapurV1A.0465s0020, SapurV1A.0465s0090, SapurV1A.0465s0250, SapurV1A.0466s0170, SapurV1A.0467s0050, SapurV1A.0468s0010, SapurV1A.0468s0150, SapurV1A.0468s0320, SapurV1A.0469s0130, SapurV1A.0470s0240, SapurV1A.0472s0230, SapurV1A.0472s0240, SapurV1A.0472s0250, SapurV1A.0473s0050, SapurV1A.0473s0060, SapurV1A.0474s0190, SapurV1A.0477s0120, SapurV1A.0477s0200, SapurV1A.0478s0080, SapurV1A.0480s0070, SapurV1A.0480s0270, SapurV1A.0482s0020, SapurV1A.0482s0060,
SapurV1A.0483s0070, SapurV1A.0484s0130, SapurV1A.0487s0080, SapurV1A.0487s0210, SapurV1A.0488s0030, SapurV1A.0488s0050, SapurV1A.0489s0100, SapurV1A.0494s0120, SapurV1A.0494s0130, SapurV1A.0495s0090, SapurV1A.0499s0170, SapurV1A.0499s0200, SapurV1A.0499s0230, SapurV1A.0500s0170, SapurV1A.0501s0030, SapurV1A.0502s0040, SapurV1A.0502s0120, SapurV1A.0505s0010, SapurV1A.0505s0040, SapurV1A.0505s0150, SapurV1A.0506s0170, SapurV1A.0507s0140, SapurV1A.0508s0140, SapurV1A.0509s0090, SapurV1A.0510s0150,
SapurV1A.0511s0150, SapurV1A.0513s0040, SapurV1A.0514s0100, SapurV1A.0517s0050, SapurV1A.0518s0100, SapurV1A.0519s0050, SapurV1A.0519s0060, SapurV1A.0523s0070, SapurV1A.0524s0050, SapurV1A.0525s0250, SapurV1A.0527s0130, SapurV1A.0528s0050, SapurV1A.0529s0080, SapurV1A.0531s0030, SapurV1A.0531s0220, SapurV1A.0532s0070, SapurV1A.0533s0040, SapurV1A.0533s0110, SapurV1A.0534s0190, SapurV1A.0534s0280, SapurV1A.0534s0290, SapurV1A.0535s0150, SapurV1A.0538s0170, SapurV1A.0540s0110, SapurV1A.0540s0130,
SapurV1A.0540s0140, SapurV1A.0542s0020, SapurV1A.0542s0110, SapurV1A.0542s0200, SapurV1A.0544s0260, SapurV1A.0547s0070, SapurV1A.0548s0050, SapurV1A.0548s0080, SapurV1A.0554s0100, SapurV1A.0554s0280, SapurV1A.0557s0140, SapurV1A.0558s0150, SapurV1A.0561s0090, SapurV1A.0561s0130, SapurV1A.0561s0230, SapurV1A.0563s0050, SapurV1A.0571s0050, SapurV1A.0571s0160, SapurV1A.0573s0110, SapurV1A.0573s0190, SapurV1A.0575s0160, SapurV1A.0576s0120, SapurV1A.0577s0040, SapurV1A.0577s0050, SapurV1A.0579s0010,
SapurV1A.0580s0150, SapurV1A.0583s0090, SapurV1A.0587s0010, SapurV1A.0588s0010, SapurV1A.0596s0020, SapurV1A.0596s0110, SapurV1A.0598s0150, SapurV1A.0601s0200, SapurV1A.0603s0020, SapurV1A.0604s0090, SapurV1A.0604s0220, SapurV1A.0604s0260, SapurV1A.0606s0020, SapurV1A.0607s0010, SapurV1A.0607s0020, SapurV1A.0607s0270, SapurV1A.0607s0290, SapurV1A.0608s0010, SapurV1A.0609s0140, SapurV1A.0612s0050, SapurV1A.0614s0100, SapurV1A.0614s0150, SapurV1A.0614s0170, SapurV1A.0615s0250, SapurV1A.0618s0060,
SapurV1A.0618s0190, SapurV1A.0619s0040, SapurV1A.0619s0100, SapurV1A.0619s0200, SapurV1A.0623s0050, SapurV1A.0625s0030, SapurV1A.0625s0100, SapurV1A.0632s0200, SapurV1A.0633s0270, SapurV1A.0633s0290, SapurV1A.0633s0300, SapurV1A.0633s0320, SapurV1A.0634s0080, SapurV1A.0634s0090, SapurV1A.0635s0050, SapurV1A.0636s0190, SapurV1A.0637s0170, SapurV1A.0638s0030, SapurV1A.0641s0010, SapurV1A.0645s0080, SapurV1A.0646s0150, SapurV1A.0647s0120, SapurV1A.0648s0090, SapurV1A.0649s0060, SapurV1A.0651s0140,
SapurV1A.0654s0110, SapurV1A.0656s0060, SapurV1A.0657s0150, SapurV1A.0659s0100, SapurV1A.0660s0010, SapurV1A.0661s0180, SapurV1A.0663s0100, SapurV1A.0667s0130, SapurV1A.0668s0190, SapurV1A.0668s0200, SapurV1A.0670s0220, SapurV1A.0670s0230, SapurV1A.0671s0120, SapurV1A.0672s0070, SapurV1A.0673s0050, SapurV1A.0673s0210, SapurV1A.0675s0050, SapurV1A.0677s0060, SapurV1A.0677s0140, SapurV1A.0679s0040, SapurV1A.0682s0100, SapurV1A.0686s0160, SapurV1A.0687s0080, SapurV1A.0688s0120, SapurV1A.0690s0160,
SapurV1A.0691s0110, SapurV1A.0693s0110, SapurV1A.0698s0080, SapurV1A.0700s0040, SapurV1A.0701s0160, SapurV1A.0703s0100, SapurV1A.0703s0200, SapurV1A.0704s0060, SapurV1A.0706s0040, SapurV1A.0706s0160, SapurV1A.0707s0040, SapurV1A.0707s0110, SapurV1A.0708s0040, SapurV1A.0711s0030, SapurV1A.0712s0060, SapurV1A.0715s0010, SapurV1A.0716s0020, SapurV1A.0720s0120, SapurV1A.0724s0010, SapurV1A.0724s0020, SapurV1A.0725s0130, SapurV1A.0726s0120, SapurV1A.0729s0060, SapurV1A.0730s0090, SapurV1A.0731s0060,
SapurV1A.0732s0010, SapurV1A.0732s0020, SapurV1A.0734s0070, SapurV1A.0734s0150, SapurV1A.0735s0040, SapurV1A.0735s0070, SapurV1A.0736s0060, SapurV1A.0736s0070, SapurV1A.0736s0110, SapurV1A.0739s0210, SapurV1A.0740s0010, SapurV1A.0742s0160, SapurV1A.0744s0180, SapurV1A.0747s0060, SapurV1A.0749s0090, SapurV1A.0750s0030, SapurV1A.0751s0210, SapurV1A.0752s0040, SapurV1A.0754s0050, SapurV1A.0759s0070, SapurV1A.0759s0160, SapurV1A.0763s0030, SapurV1A.0763s0120, SapurV1A.0771s0010, SapurV1A.0771s0020,
SapurV1A.0774s0100, SapurV1A.0776s0080, SapurV1A.0781s0060, SapurV1A.0782s0080, SapurV1A.0783s0020, SapurV1A.0783s0170, SapurV1A.0786s0070, SapurV1A.0787s0010, SapurV1A.0788s0030, SapurV1A.0789s0080, SapurV1A.0791s0110, SapurV1A.0796s0050, SapurV1A.0798s0070, SapurV1A.0799s0140, SapurV1A.0800s0140, SapurV1A.0802s0050, SapurV1A.0802s0270, SapurV1A.0803s0050, SapurV1A.0804s0070, SapurV1A.0804s0110, SapurV1A.0808s0040, SapurV1A.0808s0220, SapurV1A.0809s0060, SapurV1A.0809s0140, SapurV1A.0810s0020,
SapurV1A.0812s0010, SapurV1A.0815s0050, SapurV1A.0816s0020, SapurV1A.0821s0040, SapurV1A.0822s0110, SapurV1A.0824s0010, SapurV1A.0827s0070, SapurV1A.0831s0100, SapurV1A.0832s0010, SapurV1A.0836s0040, SapurV1A.0836s0070, SapurV1A.0837s0040, SapurV1A.0839s0020, SapurV1A.0839s0080, SapurV1A.0842s0130, SapurV1A.0850s0030, SapurV1A.0850s0160, SapurV1A.0858s0160, SapurV1A.0860s0100, SapurV1A.0861s0010, SapurV1A.0861s0040, SapurV1A.0864s0010, SapurV1A.0864s0020, SapurV1A.0865s0160, SapurV1A.0865s0170,
SapurV1A.0866s0050, SapurV1A.0867s0120, SapurV1A.0869s0210, SapurV1A.0871s0070, SapurV1A.0874s0120, SapurV1A.0878s0110, SapurV1A.0879s0080, SapurV1A.0886s0020, SapurV1A.0888s0030, SapurV1A.0888s0120, SapurV1A.0890s0040, SapurV1A.0890s0120, SapurV1A.0899s0010, SapurV1A.0899s0060, SapurV1A.0899s0100, SapurV1A.0900s0050, SapurV1A.0904s0040, SapurV1A.0905s0080, SapurV1A.0906s0040, SapurV1A.0910s0050, SapurV1A.0910s0210, SapurV1A.0920s0060, SapurV1A.0922s0020, SapurV1A.0923s0150, SapurV1A.0924s0130,
SapurV1A.0928s0070, SapurV1A.0932s0140, SapurV1A.0936s0050, SapurV1A.0937s0050, SapurV1A.0937s0120, SapurV1A.0943s0130, SapurV1A.0948s0030, SapurV1A.0957s0030, SapurV1A.0957s0060, SapurV1A.0962s0100, SapurV1A.0964s0080, SapurV1A.0970s0150, SapurV1A.0973s0030, SapurV1A.0975s0050, SapurV1A.0976s0180, SapurV1A.0977s0140, SapurV1A.0978s0030, SapurV1A.0979s0020, SapurV1A.0984s0140, SapurV1A.0985s0030, SapurV1A.0989s0030, SapurV1A.0997s0090, SapurV1A.0998s0040, SapurV1A.0999s0030, SapurV1A.0999s0060,
SapurV1A.1001s0030, SapurV1A.1002s0090, SapurV1A.1011s0070, SapurV1A.1015s0020, SapurV1A.1018s0060, SapurV1A.1021s0060, SapurV1A.1023s0050, SapurV1A.1023s0110, SapurV1A.1026s0030, SapurV1A.1026s0060, SapurV1A.1026s0090, SapurV1A.1032s0040, SapurV1A.1035s0060, SapurV1A.1036s0090, SapurV1A.1036s0100, SapurV1A.1038s0040, SapurV1A.1044s0190, SapurV1A.1050s0090, SapurV1A.1056s0020, SapurV1A.1056s0050, SapurV1A.1058s0030, SapurV1A.1068s0020, SapurV1A.1070s0070, SapurV1A.1073s0020, SapurV1A.1082s0050,
SapurV1A.1083s0040, SapurV1A.1084s0010, SapurV1A.1087s0060, SapurV1A.1088s0060, SapurV1A.1090s0030, SapurV1A.1093s0050, SapurV1A.1095s0010, SapurV1A.1095s0030, SapurV1A.1096s0140, SapurV1A.1098s0050, SapurV1A.1098s0140, SapurV1A.1104s0020, SapurV1A.1108s0060, SapurV1A.1112s0050, SapurV1A.1123s0050, SapurV1A.1128s0030, SapurV1A.1128s0040, SapurV1A.1129s0080, SapurV1A.1136s0040, SapurV1A.1139s0020, SapurV1A.1140s0040, SapurV1A.1143s0040, SapurV1A.1144s0100, SapurV1A.1144s0110, SapurV1A.1147s0010,
SapurV1A.1149s0050, SapurV1A.1151s0070, SapurV1A.1154s0060, SapurV1A.1157s0080, SapurV1A.1159s0050, SapurV1A.1162s0050, SapurV1A.1164s0120, SapurV1A.1165s0070, SapurV1A.1165s0080, SapurV1A.1165s0090, SapurV1A.1167s0020, SapurV1A.1173s0070, SapurV1A.1183s0070, SapurV1A.1185s0010, SapurV1A.1185s0050, SapurV1A.1189s0020, SapurV1A.1195s0060, SapurV1A.1197s0060, SapurV1A.1203s0020, SapurV1A.1209s0070, SapurV1A.1210s0080, SapurV1A.1212s0110, SapurV1A.1217s0030, SapurV1A.1218s0030, SapurV1A.1220s0050,
SapurV1A.1221s0100, SapurV1A.1221s0110, SapurV1A.1229s0020, SapurV1A.1229s0040, SapurV1A.1229s0100, SapurV1A.1231s0050, SapurV1A.1232s0070, SapurV1A.1237s0020, SapurV1A.1241s0020, SapurV1A.1249s0060, SapurV1A.1255s0070, SapurV1A.1257s0080, SapurV1A.1257s0110, SapurV1A.1263s0030, SapurV1A.1264s0070, SapurV1A.1266s0090, SapurV1A.1268s0010, SapurV1A.1271s0010, SapurV1A.1280s0030, SapurV1A.1285s0090, SapurV1A.1285s0100, SapurV1A.1290s0080, SapurV1A.1291s0030, SapurV1A.1296s0030, SapurV1A.1300s0010,
SapurV1A.1300s0030, SapurV1A.1301s0050, SapurV1A.1302s0040, SapurV1A.1314s0020, SapurV1A.1318s0090, SapurV1A.1326s0070, SapurV1A.1327s0050, SapurV1A.1327s0100, SapurV1A.1329s0040, SapurV1A.1332s0040, SapurV1A.1334s0040, SapurV1A.1334s0050, SapurV1A.1335s0040, SapurV1A.1336s0070, SapurV1A.1337s0040, SapurV1A.1338s0050, SapurV1A.1342s0080, SapurV1A.1363s0020, SapurV1A.1365s0010, SapurV1A.1365s0110, SapurV1A.1367s0010, SapurV1A.1370s0110, SapurV1A.1375s0050, SapurV1A.1381s0010, SapurV1A.1385s0020,
SapurV1A.1397s0020, SapurV1A.1400s0010, SapurV1A.1407s0040, SapurV1A.1408s0080, SapurV1A.1408s0100, SapurV1A.1409s0040, SapurV1A.1413s0050, SapurV1A.1415s0040, SapurV1A.1420s0030, SapurV1A.1422s0010, SapurV1A.1437s0020, SapurV1A.1440s0050, SapurV1A.1445s0030, SapurV1A.1451s0030, SapurV1A.1453s0010, SapurV1A.1458s0010, SapurV1A.1461s0030, SapurV1A.1472s0130, SapurV1A.1480s0100, SapurV1A.1485s0020, SapurV1A.1506s0100, SapurV1A.1514s0050, SapurV1A.1521s0030, SapurV1A.1532s0090, SapurV1A.1543s0020,
SapurV1A.1545s0030, SapurV1A.1549s0020, SapurV1A.1549s0100, SapurV1A.1554s0010, SapurV1A.1561s0010, SapurV1A.1562s0040, SapurV1A.1565s0040, SapurV1A.1566s0020, SapurV1A.1568s0080, SapurV1A.1569s0020, SapurV1A.1571s0050, SapurV1A.1571s0080, SapurV1A.1572s0020, SapurV1A.1572s0030, SapurV1A.1577s0040, SapurV1A.1578s0060, SapurV1A.1579s0060, SapurV1A.1604s0020, SapurV1A.1605s0030, SapurV1A.1612s0070, SapurV1A.1613s0060, SapurV1A.1615s0050, SapurV1A.1615s0090, SapurV1A.1618s0020, SapurV1A.1620s0040,
SapurV1A.1624s0010, SapurV1A.1646s0030, SapurV1A.1653s0050, SapurV1A.1656s0030, SapurV1A.1662s0010, SapurV1A.1676s0060, SapurV1A.1686s0060, SapurV1A.1693s0020, SapurV1A.1699s0040, SapurV1A.1701s0010, SapurV1A.1713s0050, SapurV1A.1720s0020, SapurV1A.1729s0040, SapurV1A.1732s0010, SapurV1A.1733s0010, SapurV1A.1743s0030, SapurV1A.1745s0020, SapurV1A.1771s0030, SapurV1A.1771s0050, SapurV1A.1777s0020, SapurV1A.1780s0020, SapurV1A.1785s0020, SapurV1A.1797s0030, SapurV1A.1797s0050, SapurV1A.1812s0030,
SapurV1A.1818s0020, SapurV1A.1832s0010, SapurV1A.1840s0010, SapurV1A.1851s0060, SapurV1A.1869s0020, SapurV1A.1870s0010, SapurV1A.1870s0050, SapurV1A.1875s0020, SapurV1A.1876s0010, SapurV1A.1888s0060, SapurV1A.1912s0030, SapurV1A.1921s0040, SapurV1A.1924s0060, SapurV1A.1934s0050, SapurV1A.1939s0050, SapurV1A.1940s0020, SapurV1A.1945s0010, SapurV1A.1962s0050, SapurV1A.1965s0020, SapurV1A.1975s0020, SapurV1A.1995s0020, SapurV1A.2027s0030, SapurV1A.2033s0030, SapurV1A.2033s0040, SapurV1A.2041s0040,
SapurV1A.2050s0010, SapurV1A.2050s0030, SapurV1A.2056s0010, SapurV1A.2070s0020, SapurV1A.2092s0020, SapurV1A.2094s0030, SapurV1A.2097s0020, SapurV1A.2098s0020, SapurV1A.2101s0030, SapurV1A.2105s0020, SapurV1A.2105s0030, SapurV1A.2107s0010, SapurV1A.2107s0020, SapurV1A.2118s0040, SapurV1A.2121s0010, SapurV1A.2136s0030, SapurV1A.2138s0010, SapurV1A.2144s0010, SapurV1A.2146s0040, SapurV1A.2185s0010, SapurV1A.2199s0020, SapurV1A.2224s0020, SapurV1A.2260s0020, SapurV1A.2262s0030, SapurV1A.2269s0010,
SapurV1A.2297s0020, SapurV1A.2300s0030, SapurV1A.2315s0010, SapurV1A.2316s0020, SapurV1A.2336s0030, SapurV1A.2374s0010, SapurV1A.2376s0010, SapurV1A.2403s0010, SapurV1A.2403s0020, SapurV1A.2420s0010, SapurV1A.2420s0030, SapurV1A.2425s0010, SapurV1A.2444s0040, SapurV1A.2507s0010, SapurV1A.2509s0030, SapurV1A.2560s0010, SapurV1A.2571s0030, SapurV1A.2595s0040, SapurV1A.2599s0010, SapurV1A.2636s0020, SapurV1A.2654s0020, SapurV1A.2670s0010, SapurV1A.2675s0010, SapurV1A.2714s0010, SapurV1A.2721s0010,
SapurV1A.2764s0020, SapurV1A.2770s0010, SapurV1A.2780s0020, SapurV1A.2783s0020, SapurV1A.2815s0020, SapurV1A.2824s0010, SapurV1A.2828s0020, SapurV1A.2833s0030, SapurV1A.2843s0010, SapurV1A.2848s0020, SapurV1A.2865s0010, SapurV1A.2870s0010, SapurV1A.2901s0020, SapurV1A.2901s0030, SapurV1A.2939s0020, SapurV1A.2941s0010, SapurV1A.2968s0010, SapurV1A.2968s0040, SapurV1A.2984s0030, SapurV1A.2990s0020, SapurV1A.2993s0010, SapurV1A.3026s0020, SapurV1A.3049s0010, SapurV1A.3058s0040, SapurV1A.3083s0010,
SapurV1A.3170s0010, SapurV1A.3209s0010, SapurV1A.3254s0020, SapurV1A.3299s0010, SapurV1A.3301s0010, SapurV1A.3302s0020, SapurV1A.3308s0010, SapurV1A.3319s0010, SapurV1A.3362s0040, SapurV1A.3369s0010, SapurV1A.3374s0040, SapurV1A.3394s0020, SapurV1A.3400s0010, SapurV1A.3411s0010, SapurV1A.3422s0010, SapurV1A.3454s0010, SapurV1A.3458s0010, SapurV1A.3467s0010, SapurV1A.3567s0010, SapurV1A.3585s0010, SapurV1A.3598s0010, SapurV1A.3628s0010, SapurV1A.3628s0020, SapurV1A.3641s0020, SapurV1A.3695s0020,
SapurV1A.3735s0030, SapurV1A.3815s0030, SapurV1A.3916s0020, SapurV1A.3967s0010, SapurV1A.4045s0010, SapurV1A.4052s0010, SapurV1A.4054s0010, SapurV1A.4068s0010, SapurV1A.4070s0010, SapurV1A.4112s0020, SapurV1A.4137s0010, SapurV1A.4174s0020, SapurV1A.4282s0010, SapurV1A.4292s0010, SapurV1A.4335s0010, SapurV1A.4408s0010, SapurV1A.4444s0010, SapurV1A.4511s0010, SapurV1A.4544s0010, SapurV1A.4624s0010, SapurV1A.4651s0010, SapurV1A.4670s0010, SapurV1A.4716s0010, SapurV1A.4912s0010, SapurV1A.4950s0020,
SapurV1A.5019s0010, SapurV1A.5084s0010, SapurV1A.5111s0010, SapurV1A.5145s0010, SapurV1A.5222s0010, SapurV1A.5237s0010, SapurV1A.5263s0010, SapurV1A.5541s0010, SapurV1A.5726s0010, SapurV1A.5854s0010, SapurV1A.5900s0010, SapurV1A.5958s0010
